MapMan bin: Protein biosynthesis > translation initiation > Pre-Initiation Complex (PIC) module
Species: Glycine max
Database: MapMan bin assignment (PLAZA 5.0)
Identifier: 17.4.1
Parent bin: Protein biosynthesis > translation initiation
Child terms with annotated genes: Protein biosynthesis > translation initiation > Pre-Initiation Complex (PIC) module > eIF1 PIC assembly factor activity (13); Protein biosynthesis > translation initiation > Pre-Initiation Complex (PIC) module > eIF2 Met-tRNA binding factor activity (33); Protein biosynthesis > translation initiation > Pre-Initiation Complex (PIC) module > eIF3 mRNA-to-PIC binding complex (31)

Protein biosynthesis > translation initiation > Pre-Initiation Complex (PIC) module > eIF1 PIC assembly factor activity (13):
LOC100306129 LOC100499676 LOC100499833 LOC100499886 LOC100777129 LOC100780715 LOC100780794 LOC100784390 LOC100787664 LOC100788156 LOC100791423 LOC100791863 LOC100818207

Protein biosynthesis > translation initiation > Pre-Initiation Complex (PIC) module > eIF2 Met-tRNA binding factor activity (33):
LOC100801044, LOC100788809, LOC102669842, LOC100799015, LOC100784099, LOC100797996, LOC100789856, LOC100796346, LOC100799460, LOC100808764, LOC100805852, LOC100785938, LOC100789838, LOC100783346, LOC100796565, LOC100818977, LOC100805950, LOC100807877, LOC100778073, LOC100815696, LOC547980, LOC100778545, LOC100792481, LOC100777906, LOC100783618,
LOC100775998, LOC100790412, LOC100811808, LOC100784894, LOC100775688, LOC100795256, LOC100778711, LOC100782537

Protein biosynthesis > translation initiation > Pre-Initiation Complex (PIC) module > eIF3 mRNA-to-PIC binding complex (31):
LOC100817394, LOC100819486, LOC100809546, LOC100776807, LOC100793485, LOC100799613, LOC100788418, LOC100783973, LOC100790913, LOC100818725, LOC100782598, LOC100788645, LOC100811797, LOC100786716, LOC100804691, LOC100775181, LOC100781967, LOC100306445, LOC100802805, LOC100805203, LOC100786194, LOC100779751, LOC100775223, LOC100795273, LOC100779711,
LOC100786533, LOC100797748, LOC100811263, LOC100814297, LOC100781100, LOC100803796
